DNA replication in Pichia inconspicua

Class: Genetic information processing. Proteins placed by automatic annotation (unreviewed entries).

Member: ribonucleoside-diphosphate reductase (EC 1.17.4.1). Genes: CANINC_002001 (A0A4T0X2D4), CANINC_001862 (A0A4T0X2R1)
  a 2'-deoxyribonucleoside 5'-diphosphate + [thioredoxin]-disulfide + H2O = a ribonucleoside 5'-diphosphate + [thioredoxin]-dithiol [RHEA:23252]
